Organism: Chlamydomonas reinhardtii
Source: MapMan bin assignment (PLAZA 5.0)

Component (1):
- CHLRE_16g653000v5 (uncharacterized protein)

Topoisomerase component (1):
CHLRE_17g725100v5

MapMan bin: Chromatin organisation > post-translational histone modification > histone arginine methylation > TDRD3-TOP3B methyl-arginine reader complex
Identifier: 12.3.4.3
Parent bin: Chromatin organisation > post-translational histone modification > histone arginine methylation
Child terms with annotated genes: Chromatin organisation > post-translational histone modification > histone arginine methylation > TDRD3-TOP3B methyl-arginine reader complex > reader component TDRD3 (1); Chromatin organisation > post-translational histone modification > histone arginine methylation > TDRD3-TOP3B methyl-arginine reader complex > topoisomerase component TOP3b (1)
